hypoglycin biosynthesis in Ascophyllum nodosum
Subsystem of 16bestgem Ascophyllum nodosum MALE, a genome-scale metabolic model of Ascophyllum nodosum. It holds 3 reactions and 4 genes.

1. RXN-15121
   (2Z)-2-aminobut-2-enoate → 2-iminobutanoate  (cytosol)

2. RXN-15123
   2-iminobutanoate + H2O + H+ → 2-oxobutanoate + ammonium  (cytosol)
   Genes: (A_nodosum_M_contig53_20_2) or (A_nodosum_M_contig26_73_4) or (A_nodosum_M_contig3266_10_1)

3. RXN-9157
   glutathione + hypoglycin A → hypoglycin B + L-cysteinylglycine  (cytosol)
   Genes: A_nodosum_M_contig21_53_1

Genes: A_nodosum_M_contig53_20_2, A_nodosum_M_contig26_73_4, A_nodosum_M_contig3266_10_1, A_nodosum_M_contig21_53_1